Organism: Lactuca sativa
Source: MapMan bin assignment (PLAZA 5.0)

Genes assigned to this bin (1):
- Lsat_1_v5_gn_5_120180

MapMan bin: Cell cycle organisation > DNA replication > preinitiation > MCM replicative DNA helicase complex > component MCM4
Identifier: 13.2.1.2.3
Parent bin: Cell cycle organisation > DNA replication > preinitiation > MCM replicative DNA helicase complex
